AMP biosynthesis via salvage pathway in Phenylobacterium kunshanense

Class: Purine metabolism. Proteins placed by automatic annotation (unreviewed entries).

Sub-pathway: AMP from ADP
Step 1 of 1: adenylate kinase (EC 2.7.4.3). Genes: adk (DJ019_04165, A0A328BQ07)
  AMP + ATP = 2 ADP [RHEA:12973]
